Glycosaminoglycan degradation - Agrilus planipennis (emerald ash borer)
KEGG pathway apln00531
Organism: Agrilus planipennis (emerald ash borer) (Eukaryotes > Animals > Insects > Coleoptera)
Projected from a reference pathway through KEGG orthologs, so not all of it need apply to this organism.
Class: Metabolism > Glycan biosynthesis and metabolism

## Heparan sulfate degradation (module M00078, partly present)
1) Heparan sulfate <=> (GlcA)2 (GlcN)1 (GlcNAc)1 (LIdoA)1 (S)4. Reaction R07811. No gene is listed for this step.
2) (GlcA)2 (GlcN)1 (GlcNAc)1 (LIdoA)1 (S)4 => (GlcA)2 (GlcN)1 (GlcNAc)1 (LIdoA)1 (S)3. G13034 + H2O <=> G13035 + Sulfate (R07812, EC 3.1.6.13). Catalysed by iduronate 2-sulfatase: 108738006.
3) (GlcA)2 (GlcN)1 (GlcNAc)1 (LIdoA)1 (S)3 => (GlcA)2 (GlcN)1 (GlcNAc)1 (S)3. Reaction R07813. No gene is listed for this step.
4) (GlcA)2 (GlcN)1 (GlcNAc)1 (S)3 => (GlcA)2 (GlcN)1 (GlcNAc)1 (S)2. G13036 + H2O <=> G13037 + Sulfate (R07814, EC 3.10.1.1). Catalysed by N-sulfoglucosamine sulfohydrolase: 108737232.
5) (GlcA)2 (GlcN)1 (GlcNAc)1 (S)2 => (GlcA)2 (GlcNAc)2 (S)2. Acetyl-CoA + G13037 <=> CoA + G13038 (R07815, EC 2.3.1.78). Catalysed by heparan-alpha-glucosaminide N-acetyltransferase: 112906598, 108744298.
6) (GlcA)2 (GlcNAc)2 (S)2 => (GlcA)2 (GlcNAc)1 (S)2. G13038 + H2O <=> G13039 + N-Acetyl-D-glucosamine (R07816, EC 3.2.1.50). Catalysed by alpha-N-acetylglucosaminidase: 108736384.
7) (GlcA)2 (GlcNAc)1 (S)2 => (GlcA)2 (GlcNAc)1 (S)1. Reaction R07817. No gene is listed for this step.
8) (GlcA)2 (GlcNAc)1 (S)1 => (GlcA)1 (GlcNAc)1 (S)1. G13040 + H2O <=> G09660 + D-Glucuronate (R07818, EC 3.2.1.31). Catalysed by beta-glucuronidase: 108736147.
9) (GlcA)1 (GlcNAc)1 (S)1 => (GlcA)1 (GlcNAc)1. G09660 + H2O <=> G02632 + Sulfate (R07819, EC 3.1.6.14). Catalysed by N-acetylglucosamine-6-sulfatase: 108735831.

## Dermatan sulfate degradation (module M00076, partly present)
1) Dermatan sulfate => (GalNAc)2 (GlcA)1 (LIdoA)1 (S)3. Reaction R07820. No gene is listed for this step.
2) (GalNAc)2 (GlcA)1 (LIdoA)1 (S)3 => (GalNAc)2 (GlcA)1 (LIdoA)1 (S)2. G13041 + H2O <=> G13042 + Sulfate (R07821, EC 3.1.6.13). Catalysed by iduronate 2-sulfatase: 108738006.
3) (GalNAc)2 (GlcA)1 (LIdoA)1 (S)2 => (GalNAc)2 (GlcA)1 (S)2. Reaction R07822. No gene is listed for this step.
4) (GalNAc)2 (GlcA)1 (S)2 => (GalNAc)2 (GlcA)1 (S)1. G12336 + H2O <=> G13043 + Sulfate (R07823, EC 3.1.6.12). Catalysed by arylsulfatase B: 112905632, 108744206, 108741086, 108741449, 108741453, 108735083.
5) (GalNAc)2 (GlcA)1 (S)1 => DWA-2. G13043 + H2O <=> DWA-2 + N-Acetylgalactosamine (R07824, EC 3.2.1.35). Catalysed by hyaluronoglucosaminidase: 108739604.

## Keratan sulfate degradation (module M00079, partly present)
1) Keratan sulfate => (Gal)2 (GlcNAc)2 (S)3. Reaction R07805. No gene is listed for this step.
2) (Gal)2 (GlcNAc)2 (S)3 => (Gal)2 (GlcNAc)2 (S)2. Reaction R07806. No gene is listed for this step.
3) (Gal)2 (GlcNAc)2 (S)2 => (Gal)1 (GlcNAc)2 (S)2. Reaction R07807. No gene is listed for this step.
4) (Gal)1 (GlcNAc)2 (S)2 => (Gal)1 (GlcNAc)2 (S)1. G13073 + H2O <=> G13074 + Sulfate (R07808, EC 3.1.6.14). Catalysed by N-acetylglucosamine-6-sulfatase: 108735831.
5) (Gal)1 (GlcNAc)2 (S)1 => (Gal)1 (GlcNAc)1 (S)1. G13074 + H2O <=> G01391 + N-Acetyl-D-glucosamine (R07809, EC 3.2.1.52). Catalysed by hexosaminidase: Hexo1 (108741390), 108742753, Hexo2 (108744669).
- Alternative to steps 4-5: (Gal)1 (GlcNAc)2 (S)2 => (Gal)1 (GlcNAc)1 (S)1. G13073 + H2O <=> G01391 + N-Acetyl-D-glucosamine 6-sulfate (R07810, EC 3.2.1.52). Catalysed by hexosaminidase: Hexo1, 108742753, Hexo2.

## Further reactions
- (GalNAc)2 (GlcA)1 (S)2 => DWA-2. G12336 + H2O <=> DWA-2 + N-Acetylgalactosamine 4-sulfate (R07825, EC 3.2.1.35). Catalysed by hyaluronoglucosaminidase: 108739604.
- Hyaluronic acid => (GlcA)2 (GlcNAc)2. Hyaluronic acid + H2O <=> Hyaluronic acid + G00526 (R10905, EC 3.2.1.35). Catalysed by hyaluronoglucosaminidase: 108739604.
- (GlcA)2 (GlcNAc)2 => (GlcA)1 (GlcNAc)2. G00526 + H2O <=> G00711 + D-Glucuronate (R10830, EC 3.2.1.31). Catalysed by beta-glucuronidase: 108736147.
